A KEGG organism pathway
Organism: Atribacter laminatus (Prokaryotes > Bacteria > Atribacterota > Atribacter)
Genes are placed on KEGG's reference pathway by orthology. The organism may not use every step.

Reactions:
* Dolichyl phosphate D-mannose + [Protein]-L-serine => (Man)1 (Ser/Thr)1. Dolichyl phosphate D-mannose + [Protein]-L-serine <=> Dolichyl phosphate + G13027 (R07620, EC 2.4.1.109). Catalysed by dolichyl-phosphate-mannose-protein mannosyltransferase: pmt (RT761_01205).

This pathway is Mannose type O-glycan biosynthesis - Atribacter laminatus.
KEGG pathway alam00515
Class: Metabolism > Glycan biosynthesis and metabolism

Biosynthesis of mammalian O-mannosyl glycans is initiated by the transfer of mannose from mannose-P-Dol to serine or threonine residue, followed by extensions with N-acetylglucosamine (GlcNAc) and galactose (Gal) to generate core M1, M2 and M3 glycans. Core M1 and M2 glycans can then be further attached by fucose residues, sialic acid terminals and sulfatded glucuroinc acid terminals. Core M3 glycan is involved in the synthesis of alpha-dystroglycan, a heavily glycosylated protein found in muscle and brain tissues. Core M3 glycan contains a tandem repeat of ribitol 5-phosphate (Rbo5P) and -alpha3-GlcA-beta3-Xyl- repeating structures. Defects of genes encoding core glycans and modified core M3 glycans are associated with various congenital diseases, such as muscular dystrophies caused by reduced O-mannosylation of alpha-dystroglycan in skeletal muscles.
